Pathway: Aminobenzoate degradation - Cyanobacterium endosymbiont of Rhopalodia gibberula
KEGG pathway cer00627
Organism: Cyanobacterium endosymbiont of Rhopalodia gibberula (Prokaryotes > Bacteria > Cyanobacteriota > unclassified Cyanobacteria)
Genes are placed on KEGG's reference pathway by orthology. The organism may not use every step.
Class: Metabolism > Xenobiotics biodegradation and metabolism

Reactions:
  Phenol => 4-Hydroxybenzoate. 4-Hydroxybenzoate <=> Phenol + CO2 (R01238, EC 4.1.1.61). Catalysed by flavin prenyltransferase: RGRSB_0343.
  Benzamide => Benzoate. Benzamide + H2O <=> Benzoate + Ammonia (R05590, EC 3.5.1.4). Catalysed by amidase: RGRSB_0151.
